KDO(2)-lipid A biosynthesis in Pseudoalteromonas translucida TAC125

Class: Glycolipid biosynthesis. Proteins placed by automatic annotation (unreviewed entries).

Sub-pathway: KDO(2)-lipid A from CMP-3-deoxy-D-manno-octulosonate and lipid IV(A)
Step 3 of 4: Kdo2-lipid IVA acyltransferase (EC 2.3.1.241). Genes: lpxL (PSHAa2593, Q3IFA8)
  an alpha-Kdo-(2->4)-alpha-Kdo-(2->6)-lipid IVA + a fatty acyl-[ACP] = an alpha-Kdo-(2->4)-alpha-Kdo-(2->6)-(acyl)-lipid IVA + holo-[ACP] [RHEA:69396]

Not placed at a step:
Other members. Genes: acpP (PSHAa1807, Q3IHB7)
